Organism: Avicennia marina
Source: MapMan bin assignment (PLAZA 5.0)

Genes assigned to this bin (2):
- MSTRG.24825
- MSTRG.3849

MapMan bin: Cytoskeleton organisation > actin and tubulin folding > Prefoldin co-chaperone complex > component PFD3
Identifier: 20.3.2.3
Parent bin: Cytoskeleton organisation > actin and tubulin folding > Prefoldin co-chaperone complex
